EMBL GEMs Soonwooa buanensis DSM 22323: Riboflavin metabolism
Organism: Soonwooa buanensis DSM 22323
3 reactions and 2 genes.
The model file names no subsystems; reactions are grouped by the subsystem or pathway that their identifiers have in BiGG, VMH, KEGG or MetaCyc, so a group may be only a fragment of its pathway.

1. ACP1 FMN, EC 3.1.3.2
   FMN + H2O → Phosphate + Riboflavin  (cytosol)
   Genes: WP_079667521.1

2. GTP cyclohydrolase II
   GTP + 3 H2O → Formate + 2 H+ + Diphosphate + 2 5 Diamino 6 hydroxy 4 5 phosphoribosylamino pyrimidine  (cytosol)
   Genes: WP_079668260.1

3. Diaminohydroxyphosphoribosylaminopyrimidine deaminase
   H+ + H2O + 2 5 Diamino 6 hydroxy 4 5 phosphoribosylamino pyrimidine → 5-Amino-6-(5'-phosphoribosylamino)uracil + Ammonium  (cytosol)

Genes: WP_079667521.1, WP_079668260.1